Trehalose biosynthesis in Aspergillus sydowii CBS 593.65

Class: Glycan biosynthesis. Proteins placed by automatic annotation (unreviewed entries).

Member: trehalose-phosphatase (EC 3.1.3.12). Genes: ASPSYDRAFT_96075 (A0A1L9SXE4)
  alpha,alpha-trehalose 6-phosphate + H2O = alpha,alpha-trehalose + phosphate [RHEA:23420]
